Histidine metabolism in Vibrio xiamenensis CGMCC 1 10228
Subsystem of EMBL GEMs Vibrio xiamenensis CGMCC 1 10228, a genome-scale metabolic model of Vibrio xiamenensis CGMCC 1 10228. It holds 15 reactions and 14 genes.
The model file names no subsystems; reactions are grouped by the subsystem or pathway that their identifiers have in BiGG, VMH, KEGG or MetaCyc, so a group may be only a fragment of its pathway.

1. Phosphoribosylpyrophosphate synthetase (PRPPS), EC 2.7.6.1
   ATP + Alpha-D-Ribose 5-phosphate ⇌ AMP + H+ + 5-Phospho-alpha-D-ribose 1-diphosphate  (cytosol)
   Genes: WP_093275393.1

2. ATP phosphoribosyltransferase (ATPPRT), EC 2.4.2.17
   ATP + 5-Phospho-alpha-D-ribose 1-diphosphate → Diphosphate + 1-(5-Phosphoribosyl)-ATP  (cytosol)
   Genes: WP_093268942.1

3. Phosphoribosyl-ATP pyrophosphatase (PRATPP), EC 3.6.1.31
   H2O + 1-(5-Phosphoribosyl)-ATP → H+ + Diphosphate + 1-(5-Phosphoribosyl)-AMP  (cytosol)
   Genes: WP_093268924.1

4. Phosphoribosyl-AMP cyclohydrolase (PRAMPC), EC 3.5.4.19
   H2O + 1-(5-Phosphoribosyl)-AMP → 1-(5-Phosphoribosyl)-5-[(5-phosphoribosylamino)methylideneamino]imidazole-4-carboxamide  (cytosol)
   Genes: WP_093268924.1

5. 1-(5-phosphoribosyl)-5-[(5-phosphoribosylamino)methylideneamino)imidazole-4-carboxamide isomerase (PRMICI), EC 5.3.1.16
   1-(5-Phosphoribosyl)-5-[(5-phosphoribosylamino)methylideneamino]imidazole-4-carboxamide ⇌ 5-[(5-phospho-1-deoxyribulos-1-ylamino)methylideneamino]-1-(5-phosphoribosyl)imidazole-4-carboxamide  (cytosol)
   Genes: WP_093268929.1

6. Imidazole-glycerol-3-phosphate synthase (IG3PS), EC 4.1.3.-
   L-Glutamine + 5-[(5-phospho-1-deoxyribulos-1-ylamino)methylideneamino]-1-(5-phosphoribosyl)imidazole-4-carboxamide → 5-Amino-1-(5-Phospho-D-ribosyl)imidazole-4-carboxamide + D-erythro-1-(Imidazol-4-yl)glycerol 3-phosphate + L-Glutamate + H+  (cytosol)
   Genes: WP_093268927.1 and WP_093268932.1

7. Imidazoleglycerol-phosphate dehydratase (IGPDH), EC 4.2.1.19
   D-erythro-1-(Imidazol-4-yl)glycerol 3-phosphate → H2O + 3-(Imidazol-4-yl)-2-oxopropyl phosphate  (cytosol)
   Genes: WP_093268934.1

8. Histidinol-phosphate transaminase (HSTPT), EC 2.6.1.9
   L-Glutamate + 3-(Imidazol-4-yl)-2-oxopropyl phosphate → 2-Oxoglutarate + L-Histidinol phosphate  (cytosol)
   Genes: WP_093268936.1

9. Histidinol-phosphatase (HISTP), EC 3.1.3.15
   H2O + L-Histidinol phosphate → L-Histidinol + Phosphate  (cytosol)
   Genes: WP_093268934.1

10. Histidinol dehydrogenase (HISTD), EC 1.1.1.23
   H2O + L-Histidinol + 2 Nicotinamide adenine dinucleotide → 3 H+ + L-Histidine + 2 Nicotinamide adenine dinucleotide - reduced  (cytosol)
   Genes: WP_093268939.1

11. Histidase r (HISDr), EC 4.3.1.3
   L-Histidine → Ammonium + Urocanate  (cytosol)
   Genes: WP_093271020.1

12. Urocanase (URCN), EC 4.2.1.49
   H2O + Urocanate → 4-Imidazolone-5-propanoate  (cytosol)
   Genes: WP_093278499.1

13. Imidazolonepropionase (IZPN), EC 3.5.2.7
   H2O + 4-Imidazolone-5-propanoate → H+ + N-Formimidoyl-L-glutamate  (cytosol)
   Genes: WP_093271017.1

14. FORGLUIH, EC 3.5.3.13
   2 H+ + H2O + N-Formimidoyl-L-glutamate → Ammonia + N-Formyl-L-glutamate  (cytosol)
   Genes: WP_093278497.1

15. N-Formyl-L-glutamate amidohydrolase (NFORGLUAH), EC 3.5.1.68
   H2O + N-Formyl-L-glutamate → Formate + L-Glutamate + 2 H+  (cytosol)
   Genes: WP_093278502.1

Genes: WP_093268942.1, WP_093278497.1, WP_093271020.1, WP_093268939.1, WP_093268934.1, WP_093268936.1, WP_093268927.1, WP_093268932.1, WP_093271017.1, WP_093278502.1, WP_093268924.1, WP_093268929.1, WP_093275393.1, WP_093278499.1